3-deoxy-D-manno-octulosonate biosynthesis in Pararhodospirillum photometricum DSM 122

Class: Carbohydrate biosynthesis. Proteins placed by automatic annotation (unreviewed entries).

Sub-pathway: 3-deoxy-D-manno-octulosonate from D-ribulose 5-phosphate
Step 2 of 3: 3-deoxy-8-phosphooctulonate synthase (EC 2.5.1.55). Genes: kdsA (RSPPHO_00619, H6SPX5)
  D-arabinose 5-phosphate + phosphoenolpyruvate + H2O = 3-deoxy-alpha-D-manno-2-octulosonate-8-phosphate + phosphate [RHEA:14053]
